Pyridoxal 5'-phosphate biosynthesis in Pedococcus bigeumensis

Class: Cofactor biosynthesis. Proteins placed by automatic annotation (unreviewed entries).

Member: pyridoxal 5'-phosphate synthase (glutamine hydrolyzing) (EC 4.3.3.6). Genes: pdxS (EAH86_06650, A0A502CZY0)
  aldehydo-D-ribose 5-phosphate + D-glyceraldehyde 3-phosphate + L-glutamine = pyridoxal 5'-phosphate + L-glutamate + phosphate + 3 H2O + H(+) [RHEA:31507]
Member: pyridoxal 5'-phosphate synthase (glutamine hydrolyzing) (EC 4.3.3.6); glutaminase (EC 3.5.1.2). Genes: pdxT (EAH86_06635, A0A502CXT4)
  aldehydo-D-ribose 5-phosphate + D-glyceraldehyde 3-phosphate + L-glutamine = pyridoxal 5'-phosphate + L-glutamate + phosphate + 3 H2O + H(+) [RHEA:31507]
  L-glutamine + H2O = L-glutamate + NH4(+) [RHEA:15889]
